Organism: Zea mays NC350
Source: MaizeGDB_E2P2_NC350 E2P2 pathway table (computationally predicted pathway/genome database)

Reactions in order:
1. (2S)-naringenin + NADPH + H+ => apiforol + NADP+ (EC 1.1.1.234)
   enzyme: flavanone 4-reductase, encoded by Zm00036ab120680, Zm00036ab149590, Zm00036ab202730, Zm00036ab248310, Zm00036ab285150, Zm00036ab422720, Zm00036ab443860, Zm00036ab443870, Zm00036ab443880
2. apiforol + 2-oxoglutarate + dioxygen => apigeninidin + succinate + CO2 + 2 H2O (EC 1.14.20.-)
   no enzyme is linked to this step in the database
3. UDP-α-D-glucose + apigeninidin => apigeninidin 5-O-glucoside + UDP + H+ (EC 2.4.1.-)
   no enzyme is linked to this step in the database

Genes (9): Zm00036ab120680, Zm00036ab149590, Zm00036ab202730, Zm00036ab248310, Zm00036ab285150, Zm00036ab422720, Zm00036ab443860, Zm00036ab443870, Zm00036ab443880

This is the pathway apigeninidin 5-O-glucoside biosynthesis

Identifier: PWY-7253
Pathway class: Anthocyanin Biosynthesis
Linked pathways: (2S)-naringenin -> luteolin biosynthesis
Expected taxonomic range: Viridiplantae
Expected taxonomic range: Viridiplantae
References: PMID 11402179, 15944692, 16832053, 12667486, 20458497

Summary (from the reference record of this pathway):
Anthocyanins can be divided in two groups, the common 3-hydroxyanthocyanins which bear a hydroxyl group at the 3-position of the C-ring and the rare 3-deoxyanthocyanidins which are lacking this hydroxyl group. 3-Deoxyanthocyanidins are found mostly in mosses and ferns and have been reported in higher plants especially in the New World angiosperm families Gesneriaceae and Bignoniaceae and some members of the Poaceae such as maize, sorghum and sugarcane. In the highly developed Gesneriaceae species the 3-deoxyanthocyanidins are mostly involved in providing orange-red to scarlet flower colors which have been discussed as attractants for bird pollinators. In addition, they are known to be induced as phytoalexins in response to pathogenic attacks in apple and sorghum [PMID 12667486]. The occurrence of the 3-deoxyanthocyanidins apigeninidin (this pathway) and luteolinidin has been reported from petals of Sinningia cardinalis and silk tissue of maize. Both 3-deoxyanthocyanidins are precursors to the corresponding 5-O-glucosides, i.e. apigeninidin 5-O-glucoside (this pathway) and luteolinidin 5-O-glucoside (see luteolinidin 5-O-glucoside biosynthesis) and the polymerized phlobaphenes in maize [PMID 11402179]. The first committed step of the pathway is the reduction of the respective flavanones forming flavan 4-ols. The structures of the flavan 4-ols have been questioned and a retrodihydrochalcone structure (2,4,4',6-tetrahydroxydihydrochalcone) proposed instead. However, further research is needed to address this question in more detail. Naringenin is the flavanone that starts the apigeninidin 5-O-glucoside biosynthesis. The flavanone 4-reductase catalyzing this reaction has been purified and characterized from Sinningia and maize. It could be demonstrated that the enzyme had a dual activity as it also accepted dihydroflavonols, hence acted as dihydroflavonol 4-reductase (DFR)/flavanone 4-reductase (FNR). The formation of 3-deoxyanthocyanins is influenced by the activity of the flavonoid 3-hydroxylase (F3H), an enzyme involved in the formation of 3-hydroxyanthocyanins, which also competes for the available flavanones. Is the F3H inhibited, e.g in prohexadione-calcium treated Malus [PMID 12667486] or naturally absent or suppressed in certain genotypes the flavanone 4-reductase directs the substrate flow towards the 3-deoxyanthocyanin biosynthesis as no flavan-3,4-diols are available for the dihydroflavonol 4-reductase to act on. The specific anthocyanidin synthase activity which converts the flavanones (here apiforol) to the 3-deoxyanthocyanidins, i.e. apigeninidin has been shown to be expressed in petals of Sinningia but has not yet been purified and characterized. The final step in the pathway is the formation of the 5-O-glucosides which is catalyzed by the 3-deoxyanthocyanin 5-Oglucosyltransferase. This enzyme has been identified and biochemically characterized in petals of Sinningia cardinalis and shown to be very specific for the 3-deoxyanthocyanidins luteolinidin and apigeninidin (this pathway) because it did not accept any other flavonoid substrates (flavonols, flavones, flavanones, 3-hydroxyanthocyanidins) [PMID 20458497]. It has been classified as an UGT88 enzyme, a phylogenetic clade which involves anthocyanidin 5,3-O-glycosyltransferase (see rose anthocyanin biosynthesis I (via cyanidin 5-O-β-D-glucoside)) [PMID 15944692] and chalcone 4'-O-glucosyltransferase (see aurone biosynthesis) [PMID 16832053].
